Organism: Komagataeibacter diospyri. Proteins placed by automatic annotation (unreviewed entries).

Member: 4-hydroxybenzoate polyprenyltransferase (EC 2.5.1.39). Genes: ubiA (MSKU9_0957, A0A4P5NY13)
  all-trans-octaprenyl diphosphate + 4-hydroxybenzoate = 4-hydroxy-3-(all-trans-octaprenyl)benzoate + diphosphate [RHEA:27782]
Member: 2-methoxy-6-polyprenyl-1,4-benzoquinol methylase (EC 2.1.1.201); demethylmenaquinone methyltransferase (EC 2.1.1.163). Genes: ubiE (MSKU9_0028, A0A4P5NN35)
  a 2-methoxy-6-(all-trans-polyprenyl)benzene-1,4-diol + S-adenosyl-L-methionine = a 5-methoxy-2-methyl-3-(all-trans-polyprenyl)benzene-1,4-diol + S-adenosyl-L-homocysteine + H(+) [RHEA:28286]
  a 2-demethylmenaquinol + S-adenosyl-L-methionine = a menaquinol + S-adenosyl-L-homocysteine + H(+) [RHEA:42640]
Member: 3-demethylubiquinol 3-O-methyltransferase (EC 2.1.1.64); 2-polyprenyl-6-hydroxyphenol methylase (EC 2.1.1.222). Genes: ubiG (MSKU9_0893, A0A4V0WM81)
  a 3-demethylubiquinol + S-adenosyl-L-methionine = a ubiquinol + S-adenosyl-L-homocysteine + H(+) [RHEA:44380]
  a 3-(all-trans-polyprenyl)benzene-1,2-diol + S-adenosyl-L-methionine = a 2-methoxy-6-(all-trans-polyprenyl)phenol + S-adenosyl-L-homocysteine + H(+) [RHEA:31411]
Other members. Genes: MSKU9_1694 (A0A4P5NQ63), ubiH (MSKU9_2786, A0A4P5NY77)

Pathway: ubiquinone biosynthesis (cofactor biosynthesis) in Komagataeibacter diospyri.
